One subsystem of L1_c (haecon-GEM), a genome-scale metabolic model of Haemonchus contortus: 21 reactions and 11 genes.

reaction | equation | compartment | EC | gene rule | PMID
MAR03218 | (13Z)-docosenoyl-CoA + FAD => FADH2 + trans,cis-2,13-docosadienoyl-CoA | mitochondria | 1.3.8.7, 1.3.8.8, 1.3.8.9, 1.3.99.- | V3C99_007870 or V3C99_013637 | -
MAR03219 | H2O + trans,cis-2,13-docosadienoyl-CoA => 3(S)-hydroxy-13-cis-docosenoyl-CoA | mitochondria | 4.2.1.17 | V3C99_004001 and V3C99_005832 and V3C99_013974 | -
MAR03220 | 3(S)-hydroxy-13-cis-docosenoyl-CoA + NAD+ => 3-oxo-13cis-docosenoyl-CoA + H+ + NADH | mitochondria | 1.1.1.35, 1.1.1.211 | V3C99_005832 and V3C99_009075 and V3C99_018939 | -
MAR03221 | 3-oxo-13cis-docosenoyl-CoA + CoA => (11Z)-eicosenoyl-CoA + acetyl-CoA | mitochondria | 2.3.1.16, 1.1.1.211 | V3C99_000507 and V3C99_002456 and V3C99_005832 | -
MAR03222 | (11Z)-eicosenoyl-CoA + FAD => FADH2 + trans,cis-2,11-eicosadienoyl-CoA | mitochondria | 1.3.8.7, 1.3.8.8, 1.3.8.9, 1.3.99.- | V3C99_007870 or V3C99_013637 | -
MAR03223 | H2O + trans,cis-2,11-eicosadienoyl-CoA => 3(S)-hydroxy-11-cis-eicosenoyl-CoA | mitochondria | 4.2.1.17 | V3C99_004001 and V3C99_005832 and V3C99_013974 | -
MAR03224 | 3(S)-hydroxy-11-cis-eicosenoyl-CoA + NAD+ => 3-oxo-11-cis-eicosenoyl-CoA + H+ + NADH | mitochondria | 1.1.1.35, 1.1.1.211 | V3C99_005832 and V3C99_009075 and V3C99_018939 | -
MAR03225 | 3-oxo-11-cis-eicosenoyl-CoA + CoA => acetyl-CoA + oleoyl-CoA | mitochondria | 2.3.1.16, 1.1.1.211 | V3C99_000507 and V3C99_002456 and V3C99_005832 | -
MAR03226 | FAD + oleoyl-CoA => FADH2 + trans,cis-octadeca-2,9-dienoyl-CoA | mitochondria | 1.3.8.7, 1.3.8.8, 1.3.8.9, 1.3.99.- | V3C99_007870 or V3C99_013637 | -
MAR03227 | H2O + trans,cis-octadeca-2,9-dienoyl-CoA => (S)-3-hydroxyoleyleoyl-CoA | mitochondria | 4.2.1.17 | V3C99_004001 and V3C99_005832 and V3C99_013974 | -
MAR03228 | (S)-3-hydroxyoleyleoyl-CoA + NAD+ => 3-oxooleoyl-CoA + H+ + NADH | mitochondria | 1.1.1.35, 1.1.1.211 | V3C99_005832 and V3C99_009075 and V3C99_018939 | -
MAR03229 | 3-oxooleoyl-CoA + CoA => 7-hexadecenoyl-CoA + acetyl-CoA | mitochondria | 2.3.1.16, 1.1.1.211 | V3C99_000507 and V3C99_002456 and V3C99_005832 | -
MAR03230 | 7-hexadecenoyl-CoA + FAD => FADH2 + trans,cis-hexadeca-2,7-dienoyl-CoA | mitochondria | 1.3.8.7, 1.3.8.8, 1.3.8.9, 1.3.99.- | V3C99_007870 or V3C99_013637 | -
MAR03231 | H2O + trans,cis-hexadeca-2,7-dienoyl-CoA => (S)-3-hydroxy-7-hexadecenoyl-CoA | mitochondria | 4.2.1.17 | V3C99_004001 and V3C99_005832 and V3C99_013974 | -
MAR03232 | (S)-3-hydroxy-7-hexadecenoyl-CoA + NAD+ => 3-oxo-7-hexadecenoyl-CoA + H+ + NADH | mitochondria | 1.1.1.35, 1.1.1.211 | V3C99_005832 and V3C99_009075 and V3C99_018939 | -
MAR03233 | 3-oxo-7-hexadecenoyl-CoA + CoA => 5-tetradecenoyl-CoA + acetyl-CoA | mitochondria | 2.3.1.16, 1.1.1.211 | V3C99_000507 and V3C99_002456 and V3C99_005832 | -
MAR03234 | 5-tetradecenoyl-CoA + FAD => FADH2 + trans,cis-myristo-2,5-dienoyl-CoA | mitochondria | 1.3.8.7, 1.3.8.8, 1.3.8.9, 1.3.99.- | V3C99_007870 or V3C99_013637 | -
MAR03235 | H2O + trans,cis-myristo-2,5-dienoyl-CoA => cis-(3S)-hydroxytetradec-5-enoyl-CoA | mitochondria | 4.2.1.17 | V3C99_004001 and V3C99_005832 and V3C99_013974 | -
MAR03236 | cis-(3S)-hydroxytetradec-5-enoyl-CoA + NAD+ => 3-oxomyrist-5-enoyl-CoA + H+ + NADH | mitochondria | 1.1.1.35, 1.1.1.211 | V3C99_005832 and V3C99_009075 and V3C99_018939 | -
MAR03237 | 3-oxomyrist-5-enoyl-CoA + CoA => (3Z)-dodecenoyl-CoA + acetyl-CoA | mitochondria | 2.3.1.16, 1.1.1.211 | V3C99_000507 and V3C99_002456 and V3C99_005832 | -
3-cis-Dodecenoyl-CoA delta3-cis-delta2-trans-isomerase | (2E)-dodecenoyl-CoA <=> (3Z)-dodecenoyl-CoA | mitochondria | 5.3.3.8, 5.3.3.- | V3C99_011883 or V3C99_013502 | -

Subsystem: Beta oxidation of unsaturated fatty acids (n-9) (mitochondrial)